Organism: Musa acuminata
Source: MapMan bin assignment (PLAZA 5.0)

Genes assigned to this bin (1):
- Ma08_g05290

MapMan bin: Protein homeostasis > proteolysis > metallopeptidase activities > M16 families > peptidase (PQQL-like)
Identifier: 19.4.5.4.1
Parent bin: Protein homeostasis > proteolysis > metallopeptidase activities > M16 families
